# Pentose phosphate pathway - Podospora pseudopauciseta
KEGG pathway ppsp00030
Organism: Podospora pseudopauciseta (Eukaryotes > Fungi > Ascomycetes > Sordariomycetes)
The steps and any description are KEGG's general ones. This genome's genes are matched to them by orthology.
Only part of this genome's gene assignments is listed here.
Class: Metabolism > Carbohydrate metabolism

## Pentose phosphate pathway (Pentose phosphate cycle) (module M00004, complete in this genome)
(1) beta-D-Glucose 6-phosphate => D-Glucono-1,5-lactone 6-phosphate. beta-D-Glucose 6-phosphate + NADP+ <=> D-Glucono-1,5-lactone 6-phosphate + NADPH + H+ (R02736, EC 1.1.1.363, 1.1.1.49). Catalysed by glucose-6-phosphate 1-dehydrogenase: ZWF1 (QC763_109580). Alternatively: beta-D-Glucose 6-phosphate + NAD+ <=> D-Glucono-1,5-lactone 6-phosphate + NADH + H+ (R10907, EC 1.1.1.363). Catalysed by glucose-6-phosphate 1-dehydrogenase: ZWF1.
(2) D-Glucono-1,5-lactone 6-phosphate => 6-Phospho-D-gluconate. D-Glucono-1,5-lactone 6-phosphate + H2O <=> 6-Phospho-D-gluconate (R02035, EC 3.1.1.31). Catalysed by 6-phosphogluconolactonase: SOL1 (QC763_709190).
(3) 6-Phospho-D-gluconate => D-Ribulose 5-phosphate. 6-Phospho-D-gluconate + NADP+ <=> D-Ribulose 5-phosphate + CO2 + NADPH + H+ (R01528, EC 1.1.1.44). Catalysed by 6-phosphogluconate dehydrogenase: GND1 (QC763_111750). Alternatively: 6-Phospho-D-gluconate + NAD+ <=> D-Ribulose 5-phosphate + CO2 + NADH + H+ (R10221, EC 1.1.1.343). Catalysed by 6-phosphogluconate dehydrogenase: GND1.
(4) D-Ribulose 5-phosphate <=> D-Xylulose 5-phosphate (R01529, EC 5.1.3.1). Catalysed by ribulose-phosphate 3-epimerase: RPE1 (QC763_118640).
(5) From the product of step 3: D-Ribulose 5-phosphate <=> D-Ribose 5-phosphate. D-Ribose 5-phosphate <=> D-Ribulose 5-phosphate (R01056, EC 5.3.1.6). Catalysed by ribose 5-phosphate isomerase A: RKI1 (QC763_302460); ribose 5-phosphate isomerase B: DERI1 (QC763_601020).
(6) D-Ribose 5-phosphate + D-Xylulose 5-phosphate <=> Sedoheptulose 7-phosphate + D-Glyceraldehyde 3-phosphate. Sedoheptulose 7-phosphate + D-Glyceraldehyde 3-phosphate <=> D-Ribose 5-phosphate + D-Xylulose 5-phosphate (R01641, EC 2.2.1.1). Catalysed by transketolase: TKL1 (QC763_202940).
(7) Sedoheptulose 7-phosphate + D-Glyceraldehyde 3-phosphate <=> D-Erythrose 4-phosphate + D-Fructose 6-phosphate (R08575, EC 2.2.1.2). Catalysed by transaldolase: TAL1 (QC763_117420).
(8) D-Erythrose 4-phosphate + D-Xylulose 5-phosphate <=> D-Fructose 6-phosphate + D-Glyceraldehyde 3-phosphate. D-Fructose 6-phosphate + D-Glyceraldehyde 3-phosphate <=> D-Erythrose 4-phosphate + D-Xylulose 5-phosphate (R01067, EC 2.2.1.1). Catalysed by transketolase: TKL1.
(9) D-Fructose 6-phosphate <=> alpha-D-Glucose 6-phosphate. alpha-D-Glucose 6-phosphate <=> D-Fructose 6-phosphate (R13199, EC 5.3.1.9). Catalysed by glucose-6-phosphate isomerase: PGI1 (QC763_609140).
(10) alpha-D-Glucose 6-phosphate <=> beta-D-Glucose 6-phosphate (R02739, EC 5.3.1.9). Catalysed by glucose-6-phosphate isomerase: PGI1.

## Further reactions
* D-Fructose 6-phosphate => D-Fructose 1,6-bisphosphate. ATP + D-Fructose 6-phosphate <=> ADP + D-Fructose 1,6-bisphosphate (R00756, EC 2.7.1.11). Catalysed by 6-phosphofructokinase 1: PFK1 (QC763_114910).
* D-Ribose 5-phosphate <=> 5-Phospho-alpha-D-ribose 1-diphosphate. ATP + D-Ribose 5-phosphate <=> AMP + 5-Phospho-alpha-D-ribose 1-diphosphate (R01049, EC 2.7.6.1). Catalysed by ribose-phosphate pyrophosphokinase: PRS5_1 (QC763_202640), PRS1 (QC763_304660), PRS5_2 (QC763_308360), PRS4 (QC763_609750).
* D-Xylulose 5-phosphate => D-Glyceraldehyde 3-phosphate. D-Xylulose 5-phosphate + Orthophosphate <=> Acetyl phosphate + D-Glyceraldehyde 3-phosphate + H2O (R01621, EC 4.1.2.9). Catalysed by xylulose-5-phosphate/fructose-6-phosphate phosphoketolase: QC763_507800, QC763_508670.
* D-Fructose 1,6-bisphosphate => D-Fructose 6-phosphate. D-Fructose 1,6-bisphosphate + H2O <=> D-Fructose 6-phosphate + Orthophosphate (R00762, EC 3.1.3.11). Catalysed by fructose-1,6-bisphosphatase I: FBP1 (QC763_409360).
* alpha-D-Glucose 6-phosphate <=> beta-D-Fructose 6-phosphate (R02740, EC 5.3.1.9). Catalysed by glucose-6-phosphate isomerase: PGI1.
* D-Gluconic acid => 6-Phospho-D-gluconate. ATP + D-Gluconic acid <=> ADP + 6-Phospho-D-gluconate (R01737, EC 2.7.1.12). Catalysed by gluconokinase: QC763_113380.
* D-Glucono-1,5-lactone => D-Gluconic acid. D-Glucono-1,5-lactone + H2O <=> D-Gluconic acid (R01519, EC 3.1.1.17). Catalysed by gluconolactonase: QC763_122160.
* D-Ribose <=> D-Ribose 5-phosphate. ATP + D-Ribose <=> ADP + D-Ribose 5-phosphate (R01051, EC 2.7.1.15). Catalysed by ribokinase: RBK1 (QC763_303540).
* alpha-D-Ribose 1-phosphate <=> D-Ribose 5-phosphate (R01057, EC 5.4.2.2). Catalysed by phosphoglucomutase: PGM2 (QC763_114250).
* Deoxyribose <=> 2-Deoxy-D-ribose 5-phosphate. 2-Deoxy-D-ribose 5-phosphate + ADP <=> Deoxyribose + ATP (R02750, EC 2.7.1.15). Catalysed by ribokinase: RBK1.

## Modules complete in this genome
* Pentose phosphate pathway (Pentose phosphate cycle) (M00004)
* PRPP biosynthesis, ribose-5P => PRPP (M00005)
* Pentose phosphate pathway, oxidative phase, glucose-6P => ribulose-5P (M00006)
* Pentose phosphate pathway, non-oxidative phase, fructose-6P => ribose-5P (M00007)
